A KEGG organism pathway
Organism: Collimonas arenae (Prokaryotes > Bacteria > Betaproteobacteria > Collimonas)
Genes are placed on KEGG's reference pathway by orthology. The organism may not use every step.

[Interactions and regulation (reference wiring, genes placed by orthology)]
* LT85_3217 [lasB] inhibits LL-37.
* cmeA/LT85_3200 [acrA]/LT85_1726 [acrA] binds cmeB.
* The complex of cmeA/LT85_3200 [acrA]/LT85_1726 [acrA] + cmeB binds lapE/LT85_0926 [tolC].
* LT85_3418 [lpxA] activates KDO2-lipid A.

[Genes]
* LT85_2156: Polymyxin resistance protein ArnC [K10012; EC 2.4.2.53]
* LT85_2152: Polymyxin resistance protein PmrJ [K13014; EC 3.5.1.-]
* LT85_3217: Vibriolysin [K01399; EC 3.4.24.26]
* LT85_1761: N-acetylmuramoyl-L-alanine amidase [K01448; EC 3.5.1.28]
* LT85_4083: N-acetylmuramoyl-L-alanine amidase [K01448; EC 3.5.1.28]
* htrA (LT85_1700): HtrA protease/chaperone protein [K04771; EC 3.4.21.107]
* LT85_3765: hypothetical protein [K04771; EC 3.4.21.107]
* dsbA (LT85_4875): Periplasmic thiol:disulfide interchange protein DsbA [K03673; EC 1.8.4.15]
* ppiB (LT85_2303): Peptidyl-prolyl cis-trans isomerase PpiB [K03767; EC 5.2.1.8]
* cmeA (LT85_0924): RND efflux system [K03585]
* LT85_3200: Membrane fusion protein of RND family multidrug efflux pump [K03585]
* LT85_1726: Cobalt/zinc/cadmium efflux RND transporter [K03585]
* cmeB (LT85_0923): RND efflux system [K18138]
* lapE (LT85_3991): Type I secretion system [K12340]
* LT85_0926: Type I secretion outer membrane protein [K12340]
* LT85_3418: Acyl-[acyl-carrier-protein]--UDP-N-acetylglucosamine O-acyltransferase [K00677; EC 2.3.1.129]

The pathway described above: Cationic antimicrobial peptide (CAMP) resistance - Collimonas arenae
KEGG pathway care01503
Class: Human Diseases > Drug resistance: antimicrobial
